Entner-Doudoroff pathway in Saccharopolyspora erythraea NRRL 2338

Genome GCF_000062885.1 (Actinomycetota); 1 of 1 orthologous groups present.

- Eda, 2-keto-3-deoxy-6-phosphogluconate aldolase (COG0800; EC 4.1.2.14): SACE_RS08560 (WP_009943794.1, 211 aa), SACE_RS12835 (WP_011873769.1, 204 aa), SACE_RS23935 (WP_009948824.1, 215 aa), SACE_RS28650 (WP_011874902.1, 198 aa)
  2-dehydro-3-deoxy-6-phospho-D-gluconate = D-glyceraldehyde 3-phosphate + pyruvate
